Organism: Oryza rufipogon

Inferred computationally, by protein orthology, from the curated rice pathway; names of forms and residue numbers follow that pathway's proteins.

Steps in order:

Step 1. shikimate-kinase
Reaction: SKM + ATP -> SKMP + ADP
Location: plastid stroma
Catalysed by: Shikimate kinase, shikimate kinase activity (EC 2.7.1.71)
Where:
  SKM = shikimic acid
  SKMP = 3-phosphoshikimic acid
  Shikimate kinase = any of ORUFI04G28560, ORUFI02G29870, ORUFI02G34240, ORUFI10G20070, ORUFI06G08290, ORUFI10G20890
Leads to: step 2

Step 2. 3-phosphoshikimate 1-carboxyvinyltransferase
Reaction: SKMP + PEP -> 5-enolpyruvyl-shikimate-3-phosphate + Pi
Location: plastid stroma
Catalysed by: ORUFI06G02120, 3-phosphoshikimate 1-carboxyvinyltransferase activity (EC 2.5.1.19)
Where:
  PEP = phosphonatoenolpyruvate
  5-enolpyruvyl-shikimate-3-phosphate = 5-O-(1-carboxyvinyl)-3-phosphoshikimic acid
Leads to: step 3

Step 3. Chorismate synthase
Reaction: 5-enolpyruvyl-shikimate-3-phosphate + Pi -> CRSM
Location: plastid stroma
Catalysed by: ORUFI03G11280, chorismate synthase activity (EC 4.2.3.5)
Where:
  CRSM = chorismic acid

Step 4. 2-dehydro-3-deoxyphosphoheptonate aldolase
Reaction: D-erythrose-4-phosphate + H2O + PEP -> 3-deoxy-D-arabino-heptulosonate-7-phosphate + Pi
Location: plastid stroma
Catalysed by: 3-deoxy-7-phosphoheptulonate synthase, 3-deoxy-7-phosphoheptulonate synthase activity (EC 2.5.1.54)
Where:
  3-deoxy-D-arabino-heptulosonate-7-phosphate = 7-phospho-2-dehydro-3-deoxy-D-arabino-heptonic acid
  3-deoxy-7-phosphoheptulonate synthase = any of ORUFI03G20630, ORUFI10G19990, ORUFI08G20730, ORUFI07G23710
Leads to: step 5

Step 5. 3-dehydroquinate synthase
Reaction: 3-deoxy-D-arabino-heptulosonate-7-phosphate -> 3DHQ + Pi
Location: plastid stroma
Catalysed by: ORUFI09G19430, 3-dehydroquinate synthase activity (EC 4.2.3.4)
Where:
  3DHQ = 3-dehydroquinate

Genes (13): ORUFI02G29870, ORUFI02G34240, ORUFI03G11280, ORUFI03G20630, ORUFI04G28560, ORUFI06G02120, ORUFI06G08290, ORUFI07G23710, ORUFI08G20730, ORUFI09G19430, ORUFI10G19990, ORUFI10G20070, ORUFI10G20890

Name of the pathway: Chorismate biosynthesis
Plant Reactome R-ORU-1119430; GO: chorismate biosynthetic process (GO:0009423)

Parent pathway: Amino acid biosynthesis